One subsystem of AGORA2 Bacteroides fragilis str DS 208, a genome-scale metabolic model of Bacteroides fragilis str DS 208, version 2.01: 3 reactions and 7 genes.

- 2 H+ + 2 superoxide → Hydrogen peroxide + O2 in the cytosol. Superoxide Dismutase (EC 1.15.1.1), encoded by M072_RS09880.
- Hydrogen peroxide + Reduced thioredoxin → 2 H2O + Oxidized thioredoxin in the cytosol. hydrogen peroxide reductase (thioredoxin) (EC 1.11.1.7), encoded by M072_RS09010 or M072_RS11180 or M072_RS07335 or M072_RS14650 or M072_RS17270.
- 2 Hydrogen peroxide → 2 H2O + O2 in the cytosol. Hydrogen-Peroxide:Hydrogen-Peroxide Oxidoreductase Ec:1.11.1.6, encoded by M072_RS14775.

Subsystem: ROS detoxification